TCA cycle in Thiomicrospira pelophila DSM 1534
Subsystem of EMBL GEMs Thiomicrospira pelophila DSM 1534, a genome-scale metabolic model of Thiomicrospira pelophila DSM 1534. It holds 3 reactions and 1 gene.
The model file names no subsystems; reactions are grouped by the subsystem or pathway that their identifiers have in BiGG, VMH, KEGG or MetaCyc, so a group may be only a fragment of its pathway.

1. Pyruvate dehydrogenase (dihydrolipoamide dehydrogenase) reversible, EC 1.8.1.4
   NAD+ + Dihydrolipoamide → H+ + NADH + Lipoamide  (cytosol)

2. FRD5, EC 1.3.99.1
   Fumarate + Menaquinol 6 → Succinate + Menaquinone 6  (cytosol)

3. MDH4, EC 1.1.99.16
   L-Malate + Menaquinone 6 → Oxaloacetate + Menaquinol 6  (cytosol)
   Genes: WP_029933751.1